Organism: Raphanus sativus
Source: PlantRegMap
Method: promoter motif matches that lie in conserved elements or pass the FunTFBS conservation filter

Targets with a functional binding site (FunTFBS) (23):
Rsa1.0_01567.1_g00004.1, Rsa1.0_01976.1_g00010.1, Rsa1.0_02303.1_g00006.1, Rsa1.0_00126.1_g00015.1, Rsa1.0_01228.1_g00006.1, Rsa1.0_00317.1_g00003.1, Rsa1.0_00063.1_g00024.1, Rsa1.0_00306.1_g00005.1, Rsa1.0_04279.1_g00002.1, Rsa1.0_00530.1_g00009.1, Rsa1.0_00308.1_g00010.1, Rsa1.0_05380.1_g00003.1, Rsa1.0_00019.1_g00070.1, Rsa1.0_00529.1_g00015.1, Rsa1.0_00258.1_g00009.1, Rsa1.0_00575.1_g00015.1, Rsa1.0_00180.1_g00011.1, Rsa1.0_00385.1_g00014.1, Rsa1.0_00748.1_g00007.1, Rsa1.0_00608.1_g00018.1, Rsa1.0_01078.1_g00002.1, Rsa1.0_00096.1_g00017.1, Rsa1.0_03400.1_g00002.1

Targets with a motif in a conserved element (38):
Rsa1.0_01602.1_g00011.1, Rsa1.0_06156.1_g00002.1, Rsa1.0_06156.1_g00001.1, Rsa1.0_04197.1_g00004.1, Rsa1.0_01082.1_g00007.1, Rsa1.0_02807.1_g00005.1, Rsa1.0_01082.1_g00006.1, Rsa1.0_00016.1_g00091.1, Rsa1.0_00970.1_g00008.1, Rsa1.0_00038.1_g00029.1, Rsa1.0_00903.1_g00001.1, Rsa1.0_00087.1_g00050.1, Rsa1.0_04034.1_g00004.1, Rsa1.0_02019.1_g00002.1, Rsa1.0_00944.1_g00008.1, Rsa1.0_00593.1_g00018.1, Rsa1.0_00920.1_g00028.1, Rsa1.0_00466.1_g00003.1, Rsa1.0_00513.1_g00014.1, Rsa1.0_00014.1_g00015.1, Rsa1.0_00201.1_g00024.1, Rsa1.0_00306.1_g00013.1, Rsa1.0_01084.1_g00001.1, Rsa1.0_02157.1_g00009.1, Rsa1.0_01471.1_g00003.1,
Rsa1.0_00886.1_g00014.1, Rsa1.0_02970.1_g00003.1, Rsa1.0_00179.1_g00038.1, Rsa1.0_03521.1_g00008.1, Rsa1.0_00268.1_g00016.1, Rsa1.0_00722.1_g00018.1, Rsa1.0_00714.1_g00009.1, Rsa1.0_00722.1_g00017.1, Rsa1.0_00250.1_g00023.1, Rsa1.0_05517.1_g00002.1, Rsa1.0_00315.1_g00013.1, Rsa1.0_00060.1_g00025.1, Rsa1.0_00157.1_g00018.1

Regulon: Rsa1.0_00387.1_g00032.1 targets
